Isopentenyl diphosphate biosynthesis via DXP pathway in Geobacter argillaceus

Class: Isoprenoid biosynthesis. Proteins placed by automatic annotation (unreviewed entries).

Sub-pathway: isopentenyl diphosphate from 1-deoxy-D-xylulose 5-phosphate
Step 1 of 6: 1-deoxy-D-xylulose-5-phosphate reductoisomerase (EC 1.1.1.267). Genes: dxr (JN12_00357, A0A562WSZ6)
  2-C-methyl-D-erythritol 4-phosphate + NADP(+) = 1-deoxy-D-xylulose 5-phosphate + NADPH + H(+) [RHEA:13717]
Step 2 of 6: 2-C-methyl-D-erythritol 4-phosphate cytidylyltransferase (EC 2.7.7.60). Genes: ispD (JN12_02300, A0A562VLT1)
  2-C-methyl-D-erythritol 4-phosphate + CTP + H(+) = 4-CDP-2-C-methyl-D-erythritol + diphosphate [RHEA:13429]
Step 3 of 6: 4-(cytidine 5'-diphospho)-2-C-methyl-D-erythritol kinase (EC 2.7.1.148). Genes: ispE (JN12_03880, A0A562V633)
  4-CDP-2-C-methyl-D-erythritol + ATP = 4-CDP-2-C-methyl-D-erythritol 2-phosphate + ADP + H(+) [RHEA:18437]
Step 4 of 6: 2-C-methyl-D-erythritol 2,4-cyclodiphosphate synthase (EC 4.6.1.12). Genes: ispF (JN12_02301, A0A562VM36)
  4-CDP-2-C-methyl-D-erythritol 2-phosphate = 2-C-methyl-D-erythritol 2,4-cyclic diphosphate + CMP [RHEA:23864]
Step 5 of 6: (E)-4-hydroxy-3-methylbut-2-enyl-diphosphate synthase (flavodoxin) (EC 1.17.7.3). Genes: ispG (JN12_01418, A0A562VP12)
  (2E)-4-hydroxy-3-methylbut-2-enyl diphosphate + oxidized [flavodoxin] + H2O + 2 H(+) = 2-C-methyl-D-erythritol 2,4-cyclic diphosphate + reduced [flavodoxin] [RHEA:43604]
Step 6 of 6: 4-hydroxy-3-methylbut-2-enyl diphosphate reductase (EC 1.17.7.4). Genes: ispH (JN12_00622, A0A562WQY5)
  dimethylallyl diphosphate + 2 oxidized [2Fe-2S]-[ferredoxin] + H2O = (2E)-4-hydroxy-3-methylbut-2-enyl diphosphate + 2 reduced [2Fe-2S]-[ferredoxin] + 2 H(+) [RHEA:24825]
  isopentenyl diphosphate + 2 oxidized [2Fe-2S]-[ferredoxin] + H2O = (2E)-4-hydroxy-3-methylbut-2-enyl diphosphate + 2 reduced [2Fe-2S]-[ferredoxin] + 2 H(+) [RHEA:24488]
